Beta-alanine biosynthesis in Myotis davidii

Class: Amino-acid biosynthesis. Proteins placed by automatic annotation (unreviewed entries).

Other members. Genes: MDA_GLEAN10024653 (L5LXB9)
